Organism: Miscanthus sinensis
Source: MapMan bin assignment (PLAZA 5.0)

Genes assigned to this bin (3):
- Misin05G123600
- Misin06G106100
- Misin06G106300

MapMan bin: Coenzyme metabolism > iron-sulfur cluster assembly machinery > plastidial SUF system > assembly phase > SUF-SE sulfur transfer complex > component SUF-E1
Identifier: 7.11.1.1.2.2
Parent bin: Coenzyme metabolism > iron-sulfur cluster assembly machinery > plastidial SUF system > assembly phase > SUF-SE sulfur transfer complex
